Organism: Streptomyces subrutilus. Proteins placed by automatic annotation (unreviewed entries).

Sub-pathway: D-glyceraldehyde 3-phosphate and beta-D-fructose 6-phosphate from D-ribose 5-phosphate and D-xylulose 5-phosphate (non-oxidative stage)
Step 2 of 3: transaldolase (EC 2.2.1.2). Genes: tal (BGK67_09075, A0A1E5PPK3), tal (BGK67_30890, A0A1E5PZR4), tal (CP968_01135, A0A5P2UKH1), tal (CP968_25100, A0A5P2UPC6)
  D-sedoheptulose 7-phosphate + D-glyceraldehyde 3-phosphate = D-erythrose 4-phosphate + beta-D-fructose 6-phosphate [RHEA:17053]

Sub-pathway: D-ribulose 5-phosphate from D-glucose 6-phosphate (oxidative stage)
Step 1 of 3: glucose-6-phosphate dehydrogenase (NADP(+)) (EC 1.1.1.49); glucose-6-phosphate dehydrogenase [NAD(P)(+)] (EC 1.1.1.363). Genes: zwf (BGK67_01950, A0A1E5PL43), zwf (BGK67_09080, A0A1E5PQ33), zwf (CP968_03610, A0A5P2UJ33), zwf (CP968_25095, A0A5P2V265)
  D-glucose 6-phosphate + NADP(+) = 6-phospho-D-glucono-1,5-lactone + NADPH + H(+) [RHEA:15841]
Step 2 of 3: 6-phosphogluconolactonase (EC 3.1.1.31). Genes: pgl (BGK67_09090, A0A1E5PPJ9), pgl (CP968_25085, A0A5P2UQI3)
  6-phospho-D-glucono-1,5-lactone + H2O = 6-phospho-D-gluconate + H(+) [RHEA:12556]
Step 3 of 3: phosphogluconate dehydrogenase (NADP(+)-dependent, decarboxylating) (EC 1.1.1.44). Genes: BGK67_27820 (A0A1E5PYL4), gndA (CP968_05595, A0A5P2UJE9)
  6-phospho-D-gluconate + NADP(+) = D-ribulose 5-phosphate + CO2 + NADPH [RHEA:10116]

Pathway: pentose phosphate pathway (carbohydrate degradation) in Streptomyces subrutilus.
